Urb2
Organism: Mus musculus (translated from human by orthology)
Evidence: text mining, prediction, high-throughput screens or automatic expansion of pathway diagrams; not curated as such by hand
Identifier: E9Q7L1

Text-mined or predicted regulation:
Transcription factors without a cited paper, each regulates transcription of Urb2: Cebpa, Ctcf, Egr1, Ets1, Fos, Tfap2c, Znf263 [PAZAR, DoRothEA confidence D]; E2f4 [ARACNe-GTEx, PAZAR, DoRothEA confidence D]; Max, Myc, Sin3a [ENCODE-proximal]